Pathway: Riboflavin metabolism - Salipaludibacillus sp. LMS25
KEGG pathway slms00740
Organism: Salipaludibacillus sp. LMS25 (Prokaryotes > Bacteria > Bacilli > Salipaludibacillus)
Genes are placed on KEGG's reference pathway by orthology. The organism may not use every step.
Class: Metabolism > Metabolism of cofactors and vitamins

Riboflavin biosynthesis, plants and bacteria, GTP => riboflavin/FMN/FAD (module M00125, complete in this genome)
Step 1: GTP => 2,5-Diamino-6-(5-phospho-D-ribosylamino)pyrimidin-4(3H)-one. GTP + 4 H2O <=> Formate + 2,5-Diamino-6-(5-phospho-D-ribosylamino)pyrimidin-4(3H)-one + 2 Orthophosphate (R00425, EC 3.5.4.25). Catalysed by 3,4-dihydroxy 2-butanone 4-phosphate synthase / GTP cyclohydrolase II: MM221_18765.
Step 2: 2,5-Diamino-6-(5-phospho-D-ribosylamino)pyrimidin-4(3H)-one => 5-Amino-6-(5'-phosphoribosylamino)uracil. 2,5-Diamino-6-(5-phospho-D-ribosylamino)pyrimidin-4(3H)-one + H2O <=> 5-Amino-6-(5'-phosphoribosylamino)uracil + Ammonia (R03459, EC 3.5.4.26). Catalysed by diaminohydroxyphosphoribosylaminopyrimidine deaminase / 5-amino-6-(5-phosphoribosylamino)uracil reductase: ribD (MM221_18755).
Step 3: 5-Amino-6-(5'-phosphoribosylamino)uracil => 5-Amino-6-(5'-phospho-D-ribitylamino)uracil. 5-Amino-6-(5'-phospho-D-ribitylamino)uracil + NADP+ <=> 5-Amino-6-(5'-phosphoribosylamino)uracil + NADPH + H+ (R03458, EC 1.1.1.193). Catalysed by diaminohydroxyphosphoribosylaminopyrimidine deaminase / 5-amino-6-(5-phosphoribosylamino)uracil reductase: ribD.
Step 4: 5-Amino-6-(5'-phospho-D-ribitylamino)uracil => 5-Amino-6-(1-D-ribitylamino)uracil. 5-Amino-6-(5'-phospho-D-ribitylamino)uracil + H2O <=> 5-Amino-6-(1-D-ribitylamino)uracil + Orthophosphate (R07280, EC 3.1.3.104). Catalysed by 5-amino-6-(5-phospho-D-ribitylamino)uracil phosphatase: MM221_02035, MM221_19810.
Step 5: New starting compound: D-Ribulose 5-phosphate => L-3,4-Dihydroxybutan-2-one 4-phosphate. D-Ribulose 5-phosphate <=> L-3,4-Dihydroxybutan-2-one 4-phosphate + Formate (R07281, EC 4.1.99.12). Catalysed by 3,4-dihydroxy 2-butanone 4-phosphate synthase / GTP cyclohydrolase II: MM221_18765.
Step 6: 5-Amino-6-(1-D-ribitylamino)uracil + L-3,4-Dihydroxybutan-2-one 4-phosphate => 6,7-Dimethyl-8-(D-ribityl)lumazine. 5-Amino-6-(1-D-ribitylamino)uracil + L-3,4-Dihydroxybutan-2-one 4-phosphate <=> 6,7-Dimethyl-8-(D-ribityl)lumazine + 2 H2O + Orthophosphate (R04457, EC 2.5.1.78). Catalysed by 6,7-dimethyl-8-ribityllumazine synthase: ribE (MM221_18770).
Step 7: 6,7-Dimethyl-8-(D-ribityl)lumazine => Riboflavin. 2 6,7-Dimethyl-8-(D-ribityl)lumazine <=> Riboflavin + 5-Amino-6-(1-D-ribitylamino)uracil (R00066, EC 2.5.1.9). Catalysed by riboflavin synthase: ribE (MM221_18760).
Step 8: Riboflavin => FMN. ATP + Riboflavin <=> ADP + FMN (R00549, EC 2.7.1.26). Catalysed by riboflavin kinase / FMN adenylyltransferase: MM221_00160.
Step 9: FMN => FAD. ATP + FMN <=> Diphosphate + FAD (R00161, EC 2.7.7.2). Catalysed by riboflavin kinase / FMN adenylyltransferase: MM221_00160.

Further reactions
  Dimethylallyl phosphate + Reduced FMN => Prenylated FMNH2. Dimethylallyl phosphate + Reduced FMN <=> Prenylated FMNH2 + Orthophosphate (R11225, EC 2.5.1.129). Catalysed by flavin prenyltransferase: MM221_19090.
  FMN => Reduced FMN. Reduced FMN + NADP+ <=> FMN + NADPH + H+ (R05706, EC 1.5.1.38). Catalysed by FMN reductase (NADPH): nfsA (MM221_01310).
  Dimethylallyl diphosphate => Dimethylallyl phosphate. Dimethylallyl diphosphate + H2O <=> Dimethylallyl phosphate + Orthophosphate (R12896, EC 3.6.1.-). Catalysed by ADP-ribose diphosphatase: MM221_18675.
  Prenol => Dimethylallyl phosphate. Prenol + ATP <=> Dimethylallyl phosphate + ADP (R12897, EC 2.7.1.-). Catalysed by hydroxyethylthiazole kinase: thiM (MM221_14940).

Modules complete in this genome
  Riboflavin biosynthesis, plants and bacteria, GTP => riboflavin/FMN/FAD (M00125)
